A KEGG organism pathway
Organism: Symphalangus syndactylus (siamang) (Eukaryotes > Animals > Mammals > Primates)
Projected from a reference pathway through KEGG orthologs, so not all of it need apply to this organism.

Reaction sequence 1 (genes listed for only part of it)
(1) D-Glucose 1-phosphate => UDP-glucose. UTP + D-Glucose 1-phosphate <=> Diphosphate + UDP-glucose (R00289, EC 2.7.7.9). Catalysed by UTP--glucose-1-phosphate uridylyltransferase: UGP2 (129463088).
(2) UDP-glucose => Amylose. UDP-glucose + Amylose <=> UDP + Amylose (R00292, EC 2.4.1.11). Catalysed by glycogen synthase: GYS1 (129459626), GYS2 (129483267); glycogenin: GYG1 (129465902), GYG2 (129475137).
(3) From the substrate of step 1: D-Glucose 1-phosphate => ADP-glucose. Reaction R00948. No gene is listed for this step.
(4) ADP-glucose => Amylose. Reaction R02421. No gene is listed for this step.
(5) Amylose <=> Starch (R02110, EC 2.4.1.18). Catalysed by 1,4-alpha-glucan branching enzyme: GBE1 (129471577).

Reaction sequence 2
(1) Starch => D-Glucose 1-phosphate. Starch + Orthophosphate <=> Amylose + D-Glucose 1-phosphate (R02111, EC 2.4.1.1). Catalysed by glycogen phosphorylase: PYGM (129464130), PYGB (129474348), PYGL (129487908); glycogen debranching enzyme: AGL (134734129).
(2) D-Glucose 1-phosphate <=> D-Glucose 6-phosphate (R08639, EC 5.4.2.2). Catalysed by phosphoglucomutase: PGM1 (129458637).

Further reactions
- D-Glucose => D-Glucose 6-phosphate. ATP + D-Glucose <=> ADP + D-Glucose 6-phosphate (R00299, EC 2.7.1.1, 2.7.1.2). Catalysed by hexokinase: HK2 (129461764), 129475469, HKDC1 (129480585), HK1 (129480586), HK3 (129485964); glucokinase: GCK (129489968).
- D-Glucose 6-phosphate => D-Glucose. D-Glucose 6-phosphate + H2O <=> D-Glucose + Orthophosphate (R00303, EC 3.1.3.9). Catalysed by glucose-6-phosphatase: G6PC3 (129469548), G6PC1 (129470313), G6PC2 (129489389).
- alpha,alpha-Trehalose => D-Glucose. alpha,alpha-Trehalose + H2O <=> 2 D-Glucose (R00010, EC 3.2.1.28). Catalysed by alpha,alpha-trehalase: TREH (129479743).
- D-Glucose 6-phosphate <=> D-Fructose 6-phosphate (R00771, EC 5.3.1.9). Catalysed by glucose-6-phosphate isomerase: GPI (129460645).
- D-Glucose 1-phosphate => alpha-D-Glucose 1,6-bisphosphate. 3-Phospho-D-glyceroyl phosphate + D-Glucose 1-phosphate <=> 3-Phospho-D-glycerate + alpha-D-Glucose 1,6-bisphosphate (R01660, EC 2.7.1.106). Catalysed by glucose-1,6-bisphosphate synthase: PGM2L1 (129484598).
- Cellobiose => D-Glucose. Cellobiose + H2O <=> 2 D-Glucose (R00306, EC 3.2.1.21). Catalysed by beta-glucosidase: 129464718.
- Cellodextrin => Cellobiose + D-Glucose. Cellodextrin + (n-2) H2O <=> (n-2) D-Glucose + Cellobiose (R02887, EC 3.2.1.21). Catalysed by beta-glucosidase: 129464718.
- Starch => D-Glucose. Starch + H2O <=> D-Glucose + Starch (R01790, EC 3.2.1.3). Catalysed by maltase-glucoamylase: MGAM2 (129484048), MGAM (129485099).
- Starch <=> Dextrin + Maltose (R02112, EC 3.2.1.1). Catalysed by alpha-amylase: 134733753, AMY2A (134733755).
- Maltose => D-Glucose. Maltose + H2O <=> 2 D-Glucose (R00028, EC 3.2.1.20). Catalysed by maltase-glucoamylase: MGAM2, MGAM; lysosomal alpha-glucosidase: GAA (129462042); neutral alpha-glucosidase C: GANC (129482689).
- Dextrin => D-Glucose. Dextrin + H2O <=> D-Glucose + Dextrin (R01791, EC 3.2.1.10, 3.2.1.3). Catalysed by sucrase-isomaltase: SI (134732951); maltase-glucoamylase: MGAM2, MGAM.
- Maltodextrin => Maltose. Maltodextrin + H2O <=> Maltose (R11262, EC 3.2.1.1). Catalysed by alpha-amylase: 134733753, AMY2A.
- UDP-glucose => D-Glucose 1-phosphate. UDP-glucose + H2O <=> UMP + D-Glucose 1-phosphate (R00287, EC 3.6.1.9). Catalysed by ectonucleotide pyrophosphatase/phosphodiesterase family member 1/3: ENPP1 (129473600), ENPP3 (129473609).
- Sucrose => D-Glucose + D-Fructose. Sucrose + H2O <=> D-Fructose + D-Glucose (R00801, EC 3.2.1.10, 3.2.1.20, 3.2.1.48). Catalysed by sucrase-isomaltase: SI; maltase-glucoamylase: MGAM2, MGAM; lysosomal alpha-glucosidase: GAA; neutral alpha-glucosidase C: GANC.
- D-Fructose => D-Fructose 6-phosphate. ATP + D-Fructose <=> ADP + D-Fructose 6-phosphate (R00760, EC 2.7.1.1). Catalysed by hexokinase: HK2, 129475469, HKDC1, HK1, HK3.
- Isomaltose => D-Glucose. Isomaltose + H2O <=> alpha-D-Glucose + D-Glucose (R01718, EC 3.2.1.10). Catalysed by sucrase-isomaltase: SI.
- beta-D-Glucoside => D-Glucose. beta-D-Glucoside + H2O <=> D-Glucose + ROH (R03527, EC 3.2.1.21). Catalysed by beta-glucosidase: 129464718.

Other genes on the map
- PGM2 (129464875): phosphoglucomutase / phosphopentomutase [K15779; EC 5.4.2.2, 5.4.2.7]

This pathway is Starch and sucrose metabolism - Symphalangus syndactylus (siamang).
KEGG pathway ssyn00500
Class: Metabolism > Carbohydrate metabolism

Modules complete in this genome
- Glycogen degradation, glycogen => glucose-6P (M00855)
- Glycogen biosynthesis, glucose-1P => glycogen/starch (M00854)
